Organism: Brachypodium distachyon
Source: MapMan bin assignment (PLAZA 5.0)

Genes assigned to this bin (2):
- LOC100821067 (exosome complex component RRP4 homolog)
- LOC100831931 (exosome complex component RRP4 homolog)

MapMan bin: RNA processing > RNA surveillance > exosome complex > EXO9 core complex > component RRP4
Identifier: 16.4.1.1.7
Parent bin: RNA processing > RNA surveillance > exosome complex > EXO9 core complex
